Central Metabolism in Actinoplanes utahensis NRRL 12052
Subsystem of EMBL GEMs Actinoplanes utahensis NRRL 12052, a genome-scale metabolic model of Actinoplanes utahensis NRRL 12052. It holds 6 reactions and 12 genes.
The model file names no subsystems; reactions are grouped by the subsystem or pathway that their identifiers have in BiGG, VMH, KEGG or MetaCyc, so a group may be only a fragment of its pathway.

1. Gamma-hydroxybutyrate dehydrogenase (NADPH), EC 1.1.1.-, 1.1.1.
   H+ + NADPH + Succinic semialdehyde <-> Gamma-hydroxybutyrate + NADP+  (cytosol)
   Genes: WP_043529057.1

2. Isobutyryl-CoA mutase, EC 5.4.99.13
   Butanoyl-CoA <-> Isobutyryl-CoA  (cytosol)
   Genes: WP_043522167.1 and WP_043533387.1

3. Inositol 2-dehydrogenase, EC 1.1.1.18
   Myo-Inositol + NAD+ -> H+ + NADH + 2-Inosose  (cytosol)
   Genes: WP_043527744.1 or WP_043529544.1 or WP_043531885.1

4. 3-oxoacid CoA-transferase (Succinyl-CoA: acetoacetate), EC 2.8.3.5
   Acetoacetate + Succinyl-CoA -> Acetoacetyl-CoA + Succinate  (cytosol)
   Genes: WP_052164250.1 or (WP_043529477.1 and WP_052164250.1)

5. Fumarate reductase / succinate dehydrogenase (irreversible) (periplasmic, membrane potential dissipating)
   Menaquinone 8 [cytosol] + Succinate [cytosol] + 2 H+ [periplasm] -> Fumarate [cytosol] + 2 H+ [cytosol] + Menaquinol 8 [cytosol]
   Genes: WP_043523846.1 and WP_043523847.1 and WP_083998676.1

6. Pyruvate,phosphate dikinase., EC 2.7.9.1
   ATP + Phosphate + Pyruvate -> AMP + H+ + Phosphoenolpyruvate + Diphosphate  (cytosol)
   Genes: WP_043522522.1

Genes: WP_043523846.1, WP_043523847.1, WP_083998676.1, WP_043529057.1, WP_043522167.1, WP_043533387.1, WP_043527744.1, WP_043529544.1, WP_043531885.1, WP_052164250.1, WP_043529477.1, WP_043522522.1